EMBL GEMs Celeribacter baekdonensis DSM 27375: Lysine metabolism
Organism: Celeribacter baekdonensis DSM 27375
16 reactions and 9 genes.
The model file names no subsystems; reactions are grouped by the subsystem or pathway that their identifiers have in BiGG, VMH, KEGG or MetaCyc, so a group may be only a fragment of its pathway.

1. Lysine oxygenase, EC 1.13.12.2
   L-Lysine + O2 => CO2 + H+ + H2O + 5-Aminopentanamide  (cytosol)
   Genes: BLT54_RS07565 [WP_074643047_1]

2. APENTAMAH, EC 3.5.1.30
   H2O + 5-Aminopentanamide => 5-Aminopentanoate + Ammonia  (cytosol)
   Genes: BLT54_RS07665 [WP_074643083_1]

3. 5-aminopentanoate:2-oxoglutarate aminotransferase, EC 2.6.1.48
   2-Oxoglutarate + 5-Aminopentanoate <=> L-Glutamate + 5-Oxopentanoate  (cytosol)

4. 2 aminoadipate transaminase, EC 2.6.1.39
   L-Glutamate + 2 Oxoadipate <=> 2-Oxoglutarate + L 2 Aminoadipate  (cytosol)

5. D Lysine2 oxoglutarate aminotransferase
   2-Oxoglutarate + D-Lysine <=> D-Glutamate + 6-Amino-2-oxohexanoate  (cytosol)

6. PPD2CSPp spontaneous cyclization reaction
   6-Amino-2-oxohexanoate <=> H2O + Delta1-Piperideine-2-carboxylate  (cytosol)

7. L PipecolateNADP 2 oxidoreductase, EC 1.5.1.21
   H+ + NADPH + Delta1-Piperideine-2-carboxylate => NADP+ + L-Pipecolate  (cytosol)

8. L Pipecolateoxygen 1 6 oxidoreductase, EC 1.5.3.7
   O2 + L-Pipecolate => H+ + Hydrogen peroxide + 2,3,4,5-Tetrahydropyridine-2-carboxylate  (cytosol)
   Genes: BLT54_RS18680 [WP_074646691_1]

9. AAPSAS, EC 1.2.1.31, 1.4.1.18
   H+ + H2O + 2,3,4,5-Tetrahydropyridine-2-carboxylate <=> L 2 Aminoadipate 6 semialdehyde  (cytosol)

10. L-aminoadipate-semialdehyde dehydrogenase (NADH), EC 1.2.1.31
   H2O + NAD+ + L 2 Aminoadipate 6 semialdehyde => 2 H+ + NADH + L 2 Aminoadipate  (cytosol)

11. Glutarate-semialdehyde:NAD+ oxidoreductase, EC 1.2.1.20
   H2O + NAD+ + 5-Oxopentanoate => 2 H+ + NADH + Glutarate  (cytosol)
   Genes: BLT54_RS20925 [WP_009573514_1] or BLT54_RS00020 [WP_074639872_1]

12. Glutaryl-CoA synthetase, EC 6.2.1.6
   ATP + CoA + Glutarate => ADP + Phosphate + Glutaryl-CoA  (cytosol)
   Genes: sucD [WP_074647359_1]

13. Glutaryl-CoA dehydrogenase (citosol), EC 1.3.99.7
   FAD + H+ + Glutaryl-CoA => Crotonoyl-CoA + CO2 + FADH2  (cytosol)
   Genes: BLT54_RS18270 [WP_074646616_1]

14. Lysine racemase, EC 5.1.1.9
   L-Lysine <=> D-Lysine  (cytosol)

15. 2 Oxoadipatelipoamde 2 oxidoreductase decarboxylating and acceptor succinylating, EC 1.2.4.2
   H+ + 2 Oxoadipate + Lipoamide => CO2 + S-Glutaryldihydrolipoamide  (cytosol)
   Genes: odhB [WP_074647357_1]

16. Glutaryl CoAdihydrolipoamide S succinyltransferase, EC 2.3.1.61
   CoA + S-Glutaryldihydrolipoamide => Dihydrolipoamide + Glutaryl-CoA  (cytosol)
   Genes: BLT54_RS20770 [WP_074647358_1]

Genes: BLT54_RS07665, sucD, BLT54_RS20770, BLT54_RS18270, BLT54_RS18680, BLT54_RS07565, odhB, BLT54_RS20925, BLT54_RS00020